Organism: Setaria italica
Source: MapMan bin assignment (PLAZA 5.0)

Genes assigned to this bin (1):
- Seita.9G238000

MapMan bin: Chromatin organisation > nucleosome remodeling > SWI/SNF chromatin remodeling complexes > core modules > component ARP7
Identifier: 12.4.1.1.4
Parent bin: Chromatin organisation > nucleosome remodeling > SWI/SNF chromatin remodeling complexes > core modules
